Arginine and proline metabolism in Roseburia faecis ERR2221408
Subsystem of AGORA2 Roseburia faecis ERR2221408, a genome-scale metabolic model of Roseburia faecis ERR2221408, version 2.01. It holds 14 reactions and 16 genes.

- 5-Deoxyadenosine + H2O -> 5-deoxyribose + Adenine in the cytosol. 5-deoxyadenosine nuclosidase, no gene assigned.
- N(2)-acetyl-L-ornithine + 2-Oxoglutarate <-> 2-acetamido-5-oxopentanoate + L-glutamate in the cytosol. acetylornithine transaminase (EC 2.6.1.11), encoded by ERR2221408.contigs.RAST.CDS.1390 or ERR2221408.contigs.RAST.CDS.2196.
- ATP + L-glutamate -> ADP + L-Glutamate 5-phosphate in the cytosol. glutamate 5-kinase (EC 2.7.2.11), encoded by ERR2221408.contigs.RAST.CDS.3484.
- L-Glutamate 5-phosphate + H+ + NADPH <-> L-Glutamate 5-semialdehyde + NADP+ + phosphate in the cytosol. Glutamate-5-semialdehyde dehydrogenase, reversible (EC 1.2.1.41), encoded by ERR2221408.contigs.RAST.CDS.3481.
- N(2)-acetyl-L-ornithine + L-glutamate <-> N-acetyl-L-glutamate(2-) + Ornithine in the cytosol. ornithine transacetylase (EC 2.3.1.35), encoded by ERR2221408.contigs.RAST.CDS.2085.
- N-acetyl-L-glutamate(2-) + ATP -> N-acetyl-L-gamma-glutamyl phosphate(3-) + ADP in the cytosol. acetylglutamate kinase (EC 2.7.2.8), encoded by ERR2221408.contigs.RAST.CDS.1389.
- L-arginine + H+ -> agmatinium(2+) + CO2 in the cytosol. arginine decarboxylase (EC 4.1.1.19), encoded by ERR2221408.contigs.RAST.CDS.907 or ERR2221408.contigs.RAST.CDS.3739.
- agmatinium(2+) + H2O -> N-Carbamoylputrescine + Ammonium in the cytosol. Agmantine deiminase (EC 3.5.3.12), encoded by ERR2221408.contigs.RAST.CDS.3735.
- ATP + CO2 + Ammonium <-> ADP + Carbamoyl phosphate + 2 H+ in the cytosol. Carbamate kinase (EC 2.7.2.2), encoded by ERR2221408.contigs.RAST.CDS.2376.
- 2-Oxoglutarate + erythro-4-hydroxy-L-glutamate(1-) -> 4-hydroxy-2-oxoglutarate(2-) + L-glutamate in the cytosol. L-Erythro-4-Hydroxyglutamate:2-Oxoglutarate Aminotransferase (EC 2.6.1.1), encoded by ERR2221408.contigs.RAST.CDS.1654 or ERR2221408.contigs.RAST.CDS.1579.
- 4-hydroxy-2-oxoglutarate(2-) <-> glyoxylate + Pyruvate in the cytosol. 2-dehydro-3-deoxy-phosphogluconate aldolase (EC 4.1.2.14), encoded by ERR2221408.contigs.RAST.CDS.1729 and ERR2221408.contigs.RAST.CDS.1729.
- 5-Methylthioadenosine + H2O -> 5-Methylthio-D-ribose + Adenine in the cytosol. methylthioadenosine nucleosidase (EC 3.2.2.16), encoded by (ERR2221408.contigs.RAST.CDS.2373 or ERR2221408.contigs.RAST.CDS.2427) and (ERR2221408.contigs.RAST.CDS.2373 or ERR2221408.contigs.RAST.CDS.2427).
- NADP+ + L-proline <-> 1-Pyrroline-5-carboxylate + 2 H+ + NADPH in the cytosol. L-ProlineNADP+ 5-oxidoreductase (EC 1.5.1.2), encoded by ERR2221408.contigs.RAST.CDS.2086.
- NAD+ + L-proline -> 1-Pyrroline-5-carboxylate + 2 H+ + NADH in the cytosol. L-ProlineNAD+ 5-Oxidoreductase (EC 1.5.1.2, 1.5.99.8), encoded by ERR2221408.contigs.RAST.CDS.2086.

Genes: ERR2221408.contigs.RAST.CDS.1389, ERR2221408.contigs.RAST.CDS.1390, ERR2221408.contigs.RAST.CDS.2196, ERR2221408.contigs.RAST.CDS.3735, ERR2221408.contigs.RAST.CDS.907, ERR2221408.contigs.RAST.CDS.3739, ERR2221408.contigs.RAST.CDS.2376, ERR2221408.contigs.RAST.CDS.1729, ERR2221408.contigs.RAST.CDS.1654, ERR2221408.contigs.RAST.CDS.1579, ERR2221408.contigs.RAST.CDS.3481, ERR2221408.contigs.RAST.CDS.3484, ERR2221408.contigs.RAST.CDS.2373, ERR2221408.contigs.RAST.CDS.2427, ERR2221408.contigs.RAST.CDS.2085, ERR2221408.contigs.RAST.CDS.2086